One subsystem of Lactobacillus sp. IWT25 strain IWT25 (Tjmoutinho/Lactobacillus), a genome-scale metabolic model of Secundilactobacillus pentosiphilus: 4 reactions and 2 genes.
The model file names no subsystems; reactions are grouped by the subsystem or pathway that their identifiers have in BiGG, VMH, KEGG or MetaCyc, so a group may be only a fragment of its pathway.

- 2-Oxoglutarate + L-Isoleucine ⇌ L-Glutamate + 3MOP in the cytosol. L-Isoleucine:2-oxoglutarate aminotransferase (EC 2.6.1.42), encoded by 1714682_._3_._peg_._1547.
- 2-Oxoglutarate + L-Valine ⇌ L-Glutamate + 3-Methyl-2-oxobutanoate in the cytosol. L-Valine:2-oxoglutarate aminotransferase (EC 2.6.1.42, 2.6.1.6), encoded by 1714682_._3_._peg_._1547.
- 2-Oxoglutarate + L-Leucine ⇌ L-Glutamate + 4MOP in the cytosol. L-Leucine:2-oxoglutarate aminotransferase (EC 2.6.1.42, 2.6.1.6, 2.6.1.67), encoded by 1714682_._3_._peg_._1547.
- Acetyl-CoA + Propionyl-CoA ⇌ CoA + 2-Methylacetoacetyl-CoA in the cytosol. acetyl-CoA:propanoyl-CoA 2-C-acetyltransferase (EC 2.3.1.16, 2.3.1.9), encoded by 1714682_._3_._peg_._1940.

Genes: 1714682_._3_._peg_._1547, 1714682_._3_._peg_._1940

Subsystem: Valine, leucine and isoleucine degradation